AMP biosynthesis via de novo pathway in Gelidibacter algens

Class: Purine metabolism. Proteins placed by automatic annotation (unreviewed entries).

Sub-pathway: AMP from IMP
Step 1 of 2: adenylosuccinate synthase (EC 6.3.4.4). Genes: purA (LX77_01621, A0A1A7R331)
  IMP + L-aspartate + GTP = N(6)-(1,2-dicarboxyethyl)-AMP + GDP + phosphate + 2 H(+) [RHEA:15753]
Step 2 of 2: adenylosuccinate lyase (EC 4.3.2.2). Genes: LX77_00352 (A0A1A7QX77)
  N(6)-(1,2-dicarboxyethyl)-AMP = fumarate + AMP [RHEA:16853]
  (2S)-2-[5-amino-1-(5-phospho-beta-D-ribosyl)imidazole-4-carboxamido]succinate = 5-amino-1-(5-phospho-beta-D-ribosyl)imidazole-4-carboxamide + fumarate [RHEA:23920]
